Pathway: Primary bile acid biosynthesis - Merops nubicus (carmine bee-eater)
KEGG pathway mnb00120
Organism: Merops nubicus (carmine bee-eater) (Eukaryotes > Animals > Birds > other Telluraves)
Projected from a reference pathway through KEGG orthologs, so not all of it need apply to this organism.
Class: Metabolism > Lipid metabolism

Bile acids are steroid carboxylic acids derived from cholesterol in vertebrates. The primary bile acids, cholic acid and chenodeoxycholic acid, are synthesized in the liver and conjugated with taurine or glycine before secretion via bile into the intestine. The conversion from cholesterol to cholic and chenodeoxycholic acids involves four steps: 1) the initiation of synthesis by 7alpha-hydroxylation of sterol precursors, 2) further modifications to the ring structures, 3) side-chain oxidation and shortening (cleavage) by three carbons, and 4) conjugation of the bile acid with taurine or glycine.

## Bile acid biosynthesis, cholesterol => cholate/chenodeoxycholate (module M00104, partly present)
Step 1: Cholesterol => 7alpha-Hydroxycholesterol. Cholesterol + Oxygen + [Reduced NADPH---hemoprotein reductase] <=> 7alpha-Hydroxycholesterol + [Oxidized NADPH---hemoprotein reductase] + H2O (R01463, EC 1.14.14.23). Catalysed by cholesterol 7alpha-monooxygenase: 103772695.
Step 2: 7alpha-Hydroxycholesterol => 7alpha-Hydroxycholest-4-en-3-one. 7alpha-Hydroxycholesterol + NAD+ <=> 7alpha-Hydroxycholest-4-en-3-one + NADH + H+ (R04263, EC 1.1.1.181). Catalysed by cholest-5-ene-3beta,7alpha-diol 3beta-dehydrogenase: HSD3B7 (103779200).
Step 3: 7alpha-Hydroxycholest-4-en-3-one => 4-Cholesten-7alpha,12alpha-diol-3-one. 7alpha-Hydroxycholest-4-en-3-one + [Reduced NADPH---hemoprotein reductase] + Oxygen <=> 4-Cholesten-7alpha,12alpha-diol-3-one + [Oxidized NADPH---hemoprotein reductase] + H2O (R04826, EC 1.14.14.139). Catalysed by sterol 12-alpha-hydroxylase: 103770557.
Step 4: 4-Cholesten-7alpha,12alpha-diol-3-one => 7alpha,12alpha-Dihydroxy-5beta-cholestan-3-one. 7alpha,12alpha-Dihydroxy-5beta-cholestan-3-one + NADP+ <=> 4-Cholesten-7alpha,12alpha-diol-3-one + NADPH + H+ (R04823, EC 1.3.1.3). Catalysed by 3-oxo-5-beta-steroid 4-dehydrogenase: 103782512.
Step 5: 7alpha,12alpha-Dihydroxy-5beta-cholestan-3-one => 3alpha,7alpha,12alpha-Trihydroxy-5beta-cholestane. Reaction R04824 or R04825. No gene is listed for this step.
Step 6: 3alpha,7alpha,12alpha-Trihydroxy-5beta-cholestane => 3alpha,7alpha,12alpha,26-Tetrahydroxy-5beta-cholestane. 3alpha,7alpha,12alpha-Trihydroxy-5beta-cholestane + Oxygen + 2 H+ + 2 Reduced adrenal ferredoxin <=> 3alpha,7alpha,12alpha,26-Tetrahydroxy-5beta-cholestane + H2O + 2 Oxidized adrenal ferredoxin (R04807, EC 1.14.15.15). Catalysed by cholestanetriol 26-monooxygenase: 103771183.
Step 7: 3alpha,7alpha,12alpha,26-Tetrahydroxy-5beta-cholestane <=> 3alpha,7alpha,12alpha-Trihydroxy-5beta-cholestan-26-al (R08759, EC 1.14.15.15). Catalysed by cholestanetriol 26-monooxygenase: 103771183.
Step 8: 3alpha,7alpha,12alpha-Trihydroxy-5beta-cholestan-26-al => 3alpha,7alpha,12alpha-Trihydroxy-5beta-cholestanoate. 3alpha,7alpha,12alpha-Trihydroxy-5beta-cholestan-26-al + Oxygen + 2 H+ + 2 Reduced adrenal ferredoxin <=> 3alpha,7alpha,12alpha-Trihydroxy-5beta-cholestanoate + H2O + 2 Oxidized adrenal ferredoxin (R08761, EC 1.14.15.15). Catalysed by cholestanetriol 26-monooxygenase: 103771183.
Step 9: 3alpha,7alpha,12alpha-Trihydroxy-5beta-cholestanoate => (25R)-3alpha,7alpha,12alpha-Trihydroxy-5beta-cholestan-26-oyl-CoA. Reaction R08733. No gene is listed for this step.
Step 10: (25R)-3alpha,7alpha,12alpha-Trihydroxy-5beta-cholestan-26-oyl-CoA <=> (25S)-3alpha,7alpha,12alpha-Trihydroxy-5beta-cholestan-26-oyl-CoA (R08734, EC 5.1.99.4). Catalysed by alpha-methylacyl-CoA racemase: 103778286.
Step 11: (25S)-3alpha,7alpha,12alpha-Trihydroxy-5beta-cholestan-26-oyl-CoA => (24E)-3alpha,7alpha,12alpha-Trihydroxy-5beta-cholest-24-enoyl-CoA. (25S)-3alpha,7alpha,12alpha-Trihydroxy-5beta-cholestan-26-oyl-CoA + Acceptor <=> (24E)-3alpha,7alpha,12alpha-Trihydroxy-5beta-cholest-24-enoyl-CoA + Reduced acceptor (R08735, EC 1.17.99.3). Catalysed by 3alpha,7alpha,12alpha-trihydroxy-5beta-cholestanoyl-CoA 24-hydroxylase: ACOX2 (103769714).
Step 12: (24E)-3alpha,7alpha,12alpha-Trihydroxy-5beta-cholest-24-enoyl-CoA => (24R,25R)-3alpha,7alpha,12alpha,24-Tetrahydroxy-5beta-cholestanoyl-CoA. Reaction R04813. No gene is listed for this step.
Step 13: (24R,25R)-3alpha,7alpha,12alpha,24-Tetrahydroxy-5beta-cholestanoyl-CoA => 3alpha,7alpha,12alpha-Trihydroxy-5beta-24-oxocholestanoyl-CoA. Reaction R04812. No gene is listed for this step.
Step 14: 3alpha,7alpha,12alpha-Trihydroxy-5beta-24-oxocholestanoyl-CoA => Choloyl-CoA. Propanoyl-CoA + Choloyl-CoA <=> CoA + 3alpha,7alpha,12alpha-Trihydroxy-5beta-24-oxocholestanoyl-CoA (R03719, EC 2.3.1.176). Catalysed by sterol carrier protein 2: 103774985.
Step 15: Choloyl-CoA => Cholic acid. Choloyl-CoA + H2O <=> Cholic acid + CoA (R07296, EC 3.1.2.27). Catalysed by bile acid-CoA:amino acid N-acyltransferase: BAAT (103778534).
Step 16: From the product of step 2: 7alpha-Hydroxycholest-4-en-3-one => 7alpha-Hydroxy-5beta-cholestan-3-one. 7alpha-Hydroxy-5beta-cholestan-3-one + NADP+ <=> 7alpha-Hydroxycholest-4-en-3-one + NADPH + H+ (R04817, EC 1.3.1.3). Catalysed by 3-oxo-5-beta-steroid 4-dehydrogenase: 103782512.
Step 17: 7alpha-Hydroxy-5beta-cholestan-3-one => 3alpha,7alpha-Dihydroxy-5beta-cholestane. Reaction R04818 or R04819. No gene is listed for this step.
Step 18: 3alpha,7alpha-Dihydroxy-5beta-cholestane => 3alpha,7alpha,26-Trihydroxy-5beta-cholestane. 3alpha,7alpha-Dihydroxy-5beta-cholestane + Oxygen + 2 H+ + 2 Reduced adrenal ferredoxin <=> 3alpha,7alpha,26-Trihydroxy-5beta-cholestane + H2O + 2 Oxidized adrenal ferredoxin (R04806, EC 1.14.15.15). Catalysed by cholestanetriol 26-monooxygenase: 103771183.
Step 19: 3alpha,7alpha,26-Trihydroxy-5beta-cholestane <=> 3alpha,7alpha-Dihydroxy-5beta-cholestan-26-al (R08758, EC 1.14.15.15). Catalysed by cholestanetriol 26-monooxygenase: 103771183.
Step 20: 3alpha,7alpha-Dihydroxy-5beta-cholestan-26-al => 3alpha,7alpha-Dihydroxy-5beta-cholestanate. 3alpha,7alpha-Dihydroxy-5beta-cholestan-26-al + Oxygen + 2 H+ + 2 Reduced adrenal ferredoxin <=> 3alpha,7alpha-Dihydroxy-5beta-cholestanate + H2O + 2 Oxidized adrenal ferredoxin (R08760, EC 1.14.15.15). Catalysed by cholestanetriol 26-monooxygenase: 103771183.
Step 21: 3alpha,7alpha-Dihydroxy-5beta-cholestanate => (25R)-3alpha,7alpha-Dihydroxy-5beta-cholestanoyl-CoA. Reaction R08738. No gene is listed for this step.
Step 22: (25R)-3alpha,7alpha-Dihydroxy-5beta-cholestanoyl-CoA <=> (25S)-3alpha,7alpha-Dihydroxy-5beta-cholestanoyl-CoA (R08739, EC 5.1.99.4). Catalysed by alpha-methylacyl-CoA racemase: 103778286.
Step 23: (25S)-3alpha,7alpha-Dihydroxy-5beta-cholestanoyl-CoA => (24E)-3alpha,7alpha-Dihydroxy-5beta-cholest-24-enoyl-CoA. (25S)-3alpha,7alpha-Dihydroxy-5beta-cholestanoyl-CoA + Acceptor <=> (24E)-3alpha,7alpha-Dihydroxy-5beta-cholest-24-enoyl-CoA + Reduced acceptor (R08740, EC 1.17.99.3). Catalysed by 3alpha,7alpha,12alpha-trihydroxy-5beta-cholestanoyl-CoA 24-hydroxylase: ACOX2.
Step 24: (24E)-3alpha,7alpha-Dihydroxy-5beta-cholest-24-enoyl-CoA => (24R,25R)-3alpha,7alpha,24-Trihydroxy-5beta-cholestanoyl-CoA. Reaction R04809. No gene is listed for this step.
Step 25: (24R,25R)-3alpha,7alpha,24-Trihydroxy-5beta-cholestanoyl-CoA => 3alpha,7alpha-Dihydroxy-5beta-24-oxocholestanoyl-CoA. Reaction R04810. No gene is listed for this step.
Step 26: 3alpha,7alpha-Dihydroxy-5beta-24-oxocholestanoyl-CoA => Chenodeoxycholoyl-CoA. Propanoyl-CoA + Chenodeoxycholoyl-CoA <=> CoA + 3alpha,7alpha-Dihydroxy-5beta-24-oxocholestanoyl-CoA (R04811, EC 2.3.1.176). Catalysed by sterol carrier protein 2: 103774985.
Step 27: Chenodeoxycholoyl-CoA => Chenodeoxycholate. Chenodeoxycholate + CoA <=> Chenodeoxycholoyl-CoA + H2O (R03974, EC 3.1.2.27). Catalysed by bile acid-CoA:amino acid N-acyltransferase: BAAT.

## Conjugated bile acid biosynthesis, cholate => taurocholate/glycocholate (module M00106, partly present)
Step 1: Cholic acid => Choloyl-CoA. Reaction R02794. No gene is listed for this step.
Step 2: Choloyl-CoA => Taurocholate. Choloyl-CoA + Taurine <=> CoA + Taurocholate (R03720, EC 2.3.1.65). Catalysed by bile acid-CoA:amino acid N-acyltransferase: BAAT.
Step 3: From the product of step 1: Choloyl-CoA => Glycocholate. Choloyl-CoA + Glycine <=> CoA + Glycocholate (R03718, EC 2.3.1.65). Catalysed by bile acid-CoA:amino acid N-acyltransferase: BAAT.

## Further reactions
- Cholesterol => Cerebrosterol. Cholesterol + [Reduced NADPH---hemoprotein reductase] + Oxygen <=> Cerebrosterol + [Oxidized NADPH---hemoprotein reductase] + H2O (R07207, EC 1.14.14.25). Catalysed by cholesterol 24-hydroxylase: 103770689.
- Cerebrosterol => (24S)-Cholest-5-ene-3beta,7alpha,24-triol. Cerebrosterol + [Reduced NADPH---hemoprotein reductase] + Oxygen <=> (24S)-Cholest-5-ene-3beta,7alpha,24-triol + [Oxidized NADPH---hemoprotein reductase] + H2O (R07208, EC 1.14.14.26). Catalysed by 24-hydroxycholesterol 7alpha-hydroxylase: 103767855.
- (24S)-Cholest-5-ene-3beta,7alpha,24-triol => 7alpha,24-Dihydroxy-4-cholesten-3-one. (24S)-Cholest-5-ene-3beta,7alpha,24-triol + NAD+ <=> 7alpha,24-Dihydroxy-4-cholesten-3-one + NADH + H+ (R08721, EC 1.1.1.181). Catalysed by cholest-5-ene-3beta,7alpha-diol 3beta-dehydrogenase: HSD3B7.
- Cholesterol => 25-Hydroxycholesterol. Cholesterol + Reduced acceptor + Oxygen <=> 25-Hydroxycholesterol + Acceptor + H2O (R07218, EC 1.14.99.38). Catalysed by cholesterol 25-hydroxylase: CH25H (103772668).
- 25-Hydroxycholesterol => Cholest-5-ene-3beta,7alpha,25-triol. 25-Hydroxycholesterol + [Reduced NADPH---hemoprotein reductase] + Oxygen <=> Cholest-5-ene-3beta,7alpha,25-triol + [Oxidized NADPH---hemoprotein reductase] + H2O (R07209, EC 1.14.14.29). Catalysed by 25/26-hydroxycholesterol 7alpha-hydroxylase: 103778811.
- Cholest-5-ene-3beta,7alpha,25-triol => 7alpha,25-Dihydroxy-4-cholesten-3-one. Cholest-5-ene-3beta,7alpha,25-triol + NAD+ <=> 7alpha,25-Dihydroxy-4-cholesten-3-one + NADH + H+ (R08723, EC 1.1.1.181). Catalysed by cholest-5-ene-3beta,7alpha-diol 3beta-dehydrogenase: HSD3B7.
- Cholesterol => Cholest-5-ene-3beta,26-diol. Cholesterol + Oxygen + 2 H+ + 2 Reduced adrenal ferredoxin <=> Cholest-5-ene-3beta,26-diol + H2O + 2 Oxidized adrenal ferredoxin (R08505, EC 1.14.15.15). Catalysed by cholestanetriol 26-monooxygenase: 103771183.
- Cholest-5-ene-3beta,26-diol => 7alpha,27-Dihydroxycholesterol. Cholest-5-ene-3beta,26-diol + [Reduced NADPH---hemoprotein reductase] + Oxygen <=> 7alpha,27-Dihydroxycholesterol + [Oxidized NADPH---hemoprotein reductase] + H2O (R07372, EC 1.14.14.23, 1.14.14.29). Catalysed by cholesterol 7alpha-monooxygenase: 103772695; 25/26-hydroxycholesterol 7alpha-hydroxylase: 103778811.
- 7alpha,27-Dihydroxycholesterol => 7alpha,26-Dihydroxy-4-cholesten-3-one. 7alpha,27-Dihydroxycholesterol + NAD+ <=> 7alpha,26-Dihydroxy-4-cholesten-3-one + NADH + H+ (R08724, EC 1.1.1.181). Catalysed by cholest-5-ene-3beta,7alpha-diol 3beta-dehydrogenase: HSD3B7.
- 3beta-Hydroxy-5-cholestenoate => 3beta,7alpha-Dihydroxy-5-cholestenoate. 3beta-Hydroxy-5-cholestenoate + Oxygen + NADPH + H+ <=> 3beta,7alpha-Dihydroxy-5-cholestenoate + NADP+ + H2O (R08727, EC 1.14.14.29). Catalysed by 25/26-hydroxycholesterol 7alpha-hydroxylase: 103778811.
- 3beta,7alpha-Dihydroxy-5-cholestenoate => 7alpha-Hydroxy-3-oxo-4-cholestenoate. 3beta,7alpha-Dihydroxy-5-cholestenoate + NAD+ <=> 7alpha-Hydroxy-3-oxo-4-cholestenoate + NADH + H+ (R08728, EC 1.1.1.181). Catalysed by cholest-5-ene-3beta,7alpha-diol 3beta-dehydrogenase: HSD3B7.
- 3alpha,7alpha-Dihydroxy-5beta-cholestane => 3alpha,7alpha,12alpha-Trihydroxy-5beta-cholestane. 3alpha,7alpha-Dihydroxy-5beta-cholestane + [Reduced NADPH---hemoprotein reductase] + Oxygen <=> 3alpha,7alpha,12alpha-Trihydroxy-5beta-cholestane + [Oxidized NADPH---hemoprotein reductase] + H2O (R07204, EC 1.14.14.139). Catalysed by sterol 12-alpha-hydroxylase: 103770557.
- Glycine + Chenodeoxycholoyl-CoA => Glycochenodeoxycholate. Chenodeoxycholoyl-CoA + Glycine <=> Glycochenodeoxycholate + CoA (R08744, EC 2.3.1.65). Catalysed by bile acid-CoA:amino acid N-acyltransferase: BAAT.
- Taurine + Chenodeoxycholoyl-CoA => Taurochenodeoxycholate. Chenodeoxycholoyl-CoA + Taurine <=> Taurochenodeoxycholate + CoA (R08745, EC 2.3.1.65). Catalysed by bile acid-CoA:amino acid N-acyltransferase: BAAT.
